Sesquiterpenoid and triterpenoid biosynthesis - Pendulispora albinea
KEGG pathway palj00909
Organism: Pendulispora albinea (Prokaryotes > Bacteria > Myxococcota > Pendulispora)
Projected from a reference pathway through KEGG orthologs, so not all of it need apply to this organism.
Only part of this genome's gene assignments is listed here.
Class: Metabolism > Metabolism of terpenoids and polyketides

Sesquiterpenoids (C15 terpenoids) are a group of terpenoids consisting of three isoprene units. They are derive from farnesyl diphosphate (FPP) and can be cyclized to produce various skeletal structures. Sesquiterpenoid biosynthesis begins with the loss of diphosphate from FPP under the action of sesquiterpene synthesis enzymes, generating an allylic cation that is highly susceptible to intramolecular attacks. Cyclization of the farnesyl cation may take place onto either of the remaining double bonds with the result that 6-, 10-, or 11-membered rings may be formed. Many sesquiterpenoids have been isolated from plants, fungi, marine organisms, and Streptomyces species. This map shows a few examples of acyclic and cyclic sesquiterpenoids.

## Reactions
Squalene <=> Diploptene (R07322, EC 5.4.99.17). Catalysed by squalene-hopene/tetraprenyl-beta-curcumene cyclase: shc (LZC94_12470).
Squalene => Diplopterol. Squalene + H2O <=> Diplopterol (R07323, EC 4.2.1.129). Catalysed by squalene-hopene/tetraprenyl-beta-curcumene cyclase: shc.
